Biosynthesis of unsaturated fatty acids in Legionella sainthelensi
Subsystem of 28087.13 (emmamglass/ProbioticsAndWomensHealth), a genome-scale metabolic model of Legionella sainthelensi. It holds 3 reactions and 9 genes.
The model file names no subsystems; reactions are grouped by the subsystem or pathway that their identifiers have in BiGG, VMH, KEGG or MetaCyc, so a group may be only a fragment of its pathway.
Gene identifiers with a prefix, such as ftr:NE061598_06615, appear to be sequence matches in KEGG and can belong to other species.

1. rxn07573, EC 1.1.1.-
   3-Oxostearoyl-CoA + NADPH + H+ ⇌ 3-Hydroxystearoyl-CoA + NADP  (cytosol)
   Genes: ftr:NE061598_06615 or bam:Bamb_5034 or lsh:CAB17_14770 or lsh:CAB17_18370 or bsm:BSM4216_1545 or rut:FIU92_09745 or mcw:A8L33_07750 or fbr:FBFL15_0423

2. rxn07725, EC 4.2.1.-
   (6Z,9Z,12Z,15Z,18Z,21Z)-3-Hydroxytetracosahexa-6,9,12,15,18,21- enoyl-CoA ⇌ (2E,6Z,9Z,12Z,15Z,18Z,21Z)-Tetracosahepta-2,6,9,12,15,18,21-enoyl- CoA + H2O  (cytosol)
   Genes: lsh:CAB17_13055

3. rxn07741, EC 4.2.1.-
   (6Z,9Z,12Z,15Z,18Z)-3-Hydroxytetracosapenta-6,9,12,15,18-enoyl-CoA ⇌ (2E,6Z,9Z,12Z,15Z,18Z)-Tetracosahexa-2,6,9,12,15,18-enoyl-CoA + H2O  (cytosol)
   Genes: lsh:CAB17_13055

Genes: ftr:NE061598_06615, bam:Bamb_5034, lsh:CAB17_14770, lsh:CAB17_18370, bsm:BSM4216_1545, rut:FIU92_09745, mcw:A8L33_07750, fbr:FBFL15_0423, lsh:CAB17_13055